7-cyano-7-deazaguanine biosynthesis in Lentimicrobium saccharophilum

Class: Purine metabolism. Proteins placed by automatic annotation (unreviewed entries).

Member: 6-carboxytetrahydropterin synthase (EC 4.1.2.50). Genes: TBC1_111614 (A0A0S7BRI4), TBC1_1151 (A0A0S7BXF2)
  7,8-dihydroneopterin 3'-triphosphate + H2O = 6-carboxy-5,6,7,8-tetrahydropterin + triphosphate + acetaldehyde + 2 H(+) [RHEA:27966]
